Photosynthesis > photophosphorylation > photosystem II > photosynthetic acclimation > non-photochemical quenching (NPQ) > qE/qZ-type quenching > xanthophyll cycle > zeaxanthin epoxidase (ZEP)
Phyllostachys edulis, MapMan bin assignment (PLAZA 5.0)

Identifier: 1.1.1.5.3.1.2.2
Parent bin: Photosynthesis > photophosphorylation > photosystem II > photosynthetic acclimation > non-photochemical quenching (NPQ) > qE/qZ-type quenching > xanthophyll cycle

Genes assigned to this bin (2):
- PH02Gene02171
- PH02Gene42507
